Organism: Vanilla planifolia
Source: MapMan bin assignment (PLAZA 5.0)

Genes assigned to this bin (1):
- HPP92_003527

MapMan bin: RNA processing > RNA 3'-end processing > mRNA polyadenylation > Cleavage and Polyadenylation Specificity Factor (CPSF) complex > component CPSF160/Yhh1
Identifier: 16.3.1.2.1
Parent bin: RNA processing > RNA 3'-end processing > mRNA polyadenylation > Cleavage and Polyadenylation Specificity Factor (CPSF) complex
